Cell cycle organisation > organellar DNA replication > RNA primer removal
Physcomitrium patens, MapMan bin assignment (PLAZA 5.0)

Identifier: 13.5.6
Parent bin: Cell cycle organisation > organellar DNA replication
Child terms with annotated genes: Cell cycle organisation > organellar DNA replication > RNA primer removal > plastidial RNA exonuclease (1); Cell cycle organisation > organellar DNA replication > RNA primer removal > mitochondrial RNA exonuclease (1)

Cell cycle organisation > organellar DNA replication > RNA primer removal > plastidial RNA exonuclease (1):
LOC112287574

Cell cycle organisation > organellar DNA replication > RNA primer removal > mitochondrial RNA exonuclease (1):
LOC112293761
